Carbohydrate-active enzymes of one genome, by CAZy family (locus or protein name [GenBank protein]).
Glycoside Hydrolases (GH) in 174 proteins; GlycosylTransferases (GT) in 73 proteins; Polysaccharide Lyases (PL) in 13 proteins; Carbohydrate Esterases (CE) in 22 proteins; Auxiliary Activitys (AA) in 4 proteins; Carbohydrate-Binding Modules (CBM) in 77 proteins

GH1
  RFN52_14635 [WMX64533.1]
  RFN52_13115 [WMX64253.1]
  RFN52_06815 [WMX63067.1]
GH2
  RFN52_30910 [WMX67531.1]
  RFN52_37270 [WMX68685.1]
  RFN52_31665 [WMX67671.1]
  RFN52_33995 [WMX68096.1]
GH2+CBMnc+GH2
  RFN52_32915 [WMX67901.1]
GH3
  RFN52_32680 [WMX67856.1]
  RFN52_14395 [WMX64487.1]
  RFN52_29260 [WMX67230.1]
  RFN52_12090 [WMX64062.1]
  RFN52_16750 [WMX64925.1]
  RFN52_27005 [WMX66808.1]
  RFN52_24595 [WMX66361.1]
GH4
  RFN52_34030 [WMX68101.1]
  RFN52_13995 [WMX64416.1]
GH5
  RFN52_37505 [WMX68728.1]
GH5+CBM2
  RFN52_04010 [WMX62553.1]
  RFN52_17655 [WMX65086.1]
GH6
  RFN52_02885 [WMX62356.1]
  RFN52_06505 [WMX69228.1]
  RFN52_14870 [WMX64576.1]
  RFN52_27805 [WMX66959.1]
GH10
  RFN52_06065 [WMX62932.1]
GH10+CBM13
  RFN52_04320 [WMX62608.1]
GH10+CBM2
  RFN52_24605 [WMX66363.1]
GH10+GH62
  RFN52_02880 [WMX62355.1]
GH11
  RFN52_16985 [WMX69309.1]
GH12
  RFN52_29295 [WMX67237.1]
GH13
  RFN52_01960 [WMX62184.1]
  RFN52_01965 (TreS) [WMX62185.1]
  RFN52_20765 [WMX65643.1]
  RFN52_27985 (TreS) [WMX66994.1]
  RFN52_09490 [WMX63566.1]
  RFN52_11135 [WMX69259.1]
  RFN52_27990 [WMX66995.1]
  RFN52_11130 [WMX63882.1]
  RFN52_31295 (TreY) [WMX67601.1]
GH13+CBM41+CBM41+CBM48+GH13
  RFN52_11125 (PulA) [WMX63881.1]
GH15
  RFN52_03860 [WMX62527.1]
  RFN52_34915 [WMX68261.1]
  RFN52_08865 [WMX63443.1]
  RFN52_08570 [WMX69247.1]
GH16
  RFN52_39435 [WMX69070.1]
GH16+CBM6
  RFN52_33910 [WMX68080.1]
GH18
  RFN52_23685 [WMX66201.1]
  RFN52_06400 [WMX62994.1]
GH20
  RFN52_25185 [WMX69388.1]
  RFN52_14545 [WMX64517.1]
  RFN52_15325 [WMX64661.1]
GH23
  RFN52_32275 [WMX67784.1]
  RFN52_18800 [WMX65302.1]
GH25
  RFN52_28145 [WMX67025.1]
  RFN52_08940 [WMX63458.1]
GH26
  RFN52_23870 [WMX66231.1]
GH27+CBM13
  RFN52_32605 [WMX67842.1]
GH27+CBM35+CBM13
  RFN52_06715 [WMX63050.1]
GH28
  RFN52_31550 [WMX67649.1]
GH30
  RFN52_14950 [WMX64592.1]
GH30+CBM13
  RFN52_20920 [WMX65672.1]
  RFN52_38320 [WMX68873.1]
GH30+CBM32+CBM32
  RFN52_16740 [WMX64923.1]
GH31
  RFN52_29305 [WMX67239.1]
  RFN52_06200 [WMX62955.1]
  RFN52_15440 (YicI) [WMX64683.1]
GH32
  RFN52_01840 [WMX62164.1]
  RFN52_01820 [WMX62160.1]
  RFN52_16745 [WMX64924.1]
  RFN52_17610 [WMX65078.1]
  RFN52_32700 [WMX69455.1]
GH32+CBM38
  RFN52_16775 [WMX64930.1]
GH32+CBM38+GH32
  RFN52_32075 [WMX67747.1]
GH33
  RFN52_11290 [WMX63913.1]
  RFN52_33420 [WMX67990.1]
GH35
  RFN52_03135 [WMX62401.1]
  RFN52_03130 [WMX62400.1]
  RFN52_12285 [WMX64099.1]
GH36
  RFN52_34600 [WMX69477.1]
  RFN52_14650 [WMX64536.1]
  RFN52_04020 [WMX69205.1]
GH38
  RFN52_34035 [WMX68102.1]
GH39+CBM35+CBM35+CBM35
  RFN52_38740 [WMX68951.1]
GH39+CBM35+CBMnc+CBM35
  RFN52_04045 [WMX62558.1]
GH42
  RFN52_03090 [WMX62393.1]
  RFN52_34875 (fragment) [WMX68253.1]
  RFN52_29285 [WMX67235.1]
  RFN52_30805 [WMX67511.1]
  RFN52_30325 (fragment) [WMX67422.1]
GH43
  RFN52_12225 [WMX64087.1]
  RFN52_31600 [WMX67659.1]
GH43+CBM13
  RFN52_06735 [WMX63054.1]
  RFN52_31605 [WMX67660.1]
  RFN52_12220 [WMX64086.1]
GH43+CBM42
  RFN52_32620 [WMX67845.1]
  RFN52_35975 [WMX68453.1]
  RFN52_38030 [WMX68826.1]
  RFN52_31855 [WMX69446.1]
GH43+CBM91
  RFN52_31505 [WMX67640.1]
  RFN52_09180 [WMX63506.1]
  RFN52_38020 [WMX68824.1]
GH43+GH43
  RFN52_09140 [WMX63498.1]
  RFN52_04875 [WMX62708.1]
GH46
  RFN52_01580 [WMX62117.1]
  RFN52_10100 [WMX63681.1]
GH51
  RFN52_07505 [WMX63193.1]
  RFN52_12290 [WMX64100.1]
GH59+CBM13
  RFN52_06730 [WMX63053.1]
GH63
  RFN52_12930 [WMX64218.1]
  RFN52_38765 [WMX68956.1]
GH64
  RFN52_38410 [WMX68891.1]
GH65
  RFN52_37770 [WMX68778.1]
  RFN52_36440 [WMX68532.1]
  RFN52_32675 [WMX67855.1]
GH67
  RFN52_30810 [WMX67512.1]
GH74
  RFN52_29280 [WMX67234.1]
GH74+CBM2
  RFN52_33370 [WMX67982.1]
GH75
  RFN52_02910 [WMX62360.1]
GH77
  RFN52_13925 (MalQ) [WMX64402.1]
GH78
  RFN52_38915 (fragment) [WMX69528.1]
  RFN52_38920 [WMX68984.1]
GH84+CBM32
  RFN52_13935 [WMX64404.1]
GH95
  RFN52_02875 [WMX62354.1]
  RFN52_29290 [WMX67236.1]
GH97
  RFN52_20890 [WMX65666.1]
GH106
  RFN52_04210 [WMX62588.1]
GH114
  RFN52_10900 [WMX63837.1]
  RFN52_38630 [WMX68932.1]
GH115
  RFN52_04990 [WMX62731.1]
GH127
  RFN52_04865 (fragment) [WMX69541.1]
GH128
  RFN52_32200 [WMX67770.1]
GH135
  RFN52_38635 [WMX68933.1]
GH146
  RFN52_04630 [WMX62665.1]
GH146+CBMnc
  RFN52_32615 [WMX67844.1]
GH154
  RFN52_03965 [WMX62546.1]
  RFN52_31620 [WMX67663.1]
GH171
  RFN52_08105 [WMX63303.1]
GH176
  RFN52_12935 [WMX64219.1]
  RFN52_29935 [WMX67350.1]
GH178
  RFN52_11635 [WMX63978.1]
GH184
  RFN52_26465 [WMX66712.1]
GHnc
  RFN52_20500 [WMX65595.1]
  RFN52_16385 [WMX64858.1]
  RFN52_26670 [WMX66748.1]
  RFN52_11475 [WMX63950.1]
  RFN52_08730 [WMX63416.1]
  RFN52_25995 [WMX66621.1]
  RFN52_09940 [WMX63652.1]
  RFN52_24930 [WMX66426.1]
  RFN52_36000 [WMX68458.1]
GHnc+CBM50
  RFN52_08470 [WMX63372.1]
  RFN52_35595 [WMX68383.1]
  RFN52_16105 [WMX64804.1]
  RFN52_16110 [WMX64805.1]
GT1
  RFN52_01470 [WMX62099.1]
GT2
  RFN52_02800 [WMX62340.1]
  RFN52_03740 [WMX62506.1]
  RFN52_34910 [WMX68260.1]
  RFN52_06375 [WMX62989.1]
  RFN52_08295 [WMX63339.1]
  RFN52_23565 [WMX66178.1]
  RFN52_38615 [WMX68929.1]
  RFN52_04825 [WMX62701.1]
  RFN52_31830 [WMX67703.1]
  RFN52_25715 [WMX66568.1]
  RFN52_17720 [WMX69319.1]
  RFN52_13455 [WMX64316.1]
  RFN52_23880 [WMX66232.1]
  RFN52_15840 [WMX64754.1]
  RFN52_15520 [WMX64698.1]
  RFN52_15530 [WMX64700.1]
  RFN52_31995 [WMX69448.1]
  RFN52_15525 [WMX64699.1]
  RFN52_15590 [WMX64711.1]
  RFN52_25705 [WMX66566.1]
  RFN52_37455 [WMX68718.1]
  RFN52_19470 [WMX65412.1]
  RFN52_30880 [WMX67525.1]
  RFN52_15560 [WMX64705.1]
  RFN52_25270 [WMX66486.1]
  RFN52_14860 [WMX64574.1]
  RFN52_37595 [WMX68746.1]
  RFN52_21350 [WMX65752.1]
  RFN52_17125 [WMX64987.1]
GT4
  RFN52_12365 [WMX64115.1]
  RFN52_06315 [WMX62978.1]
  RFN52_38360 [WMX68881.1]
  RFN52_34880 [WMX68254.1]
  RFN52_10655 [WMX63788.1]
  RFN52_08585 [WMX63393.1]
  RFN52_07125 [WMX63127.1]
  RFN52_06320 [WMX62979.1]
  RFN52_34895 [WMX68257.1]
  RFN52_33805 [WMX69468.1]
  RFN52_35610 (GlgA) [WMX68384.1]
  RFN52_34905 [WMX68259.1]
  RFN52_26655 [WMX66745.1]
  RFN52_11645 [WMX63980.1]
  RFN52_18345 (MshA) [WMX65217.1]
  RFN52_38660 (PelF) [WMX68938.1]
GT20
  RFN52_18060 [WMX65163.1]
GT26
  RFN52_17735 [WMX65101.1]
GT28
  RFN52_10405 (MurG) [WMX63739.1]
GT35
  RFN52_28000 [WMX66997.1]
GT39
  RFN52_16405 [WMX64862.1]
GT51
  RFN52_11925 [WMX69264.1]
  RFN52_15065 [WMX64614.1]
  RFN52_22095 [WMX65895.1]
  RFN52_20055 [WMX69346.1]
  RFN52_26045 [WMX66631.1]
GT81
  RFN52_18055 [WMX65162.1]
GT87
  RFN52_03020 [WMX62380.1]
  RFN52_11780 [WMX64005.1]
GT89
  RFN52_15535 [WMX64701.1]
GT119
  RFN52_10410 (FtsW) [WMX63740.1]
  RFN52_20310 [WMX65561.1]
  RFN52_27310 [WMX66868.1]
  RFN52_13555 (RodA) [WMX64336.1]
GTnc
  RFN52_02805 [WMX62341.1]
  RFN52_34520 [WMX69475.1]
  RFN52_22430 [WMX65959.1]
  RFN52_08300 [WMX63340.1]
  RFN52_17730 [WMX65100.1]
  RFN52_15585 [WMX64710.1]
  RFN52_15775 [WMX64741.1]
  RFN52_08420 [WMX63363.1]
PL1
  RFN52_09150 [WMX63500.1]
  RFN52_09160 [WMX63502.1]
  RFN52_09195 [WMX63509.1]
PL1+CE8
  RFN52_09175 [WMX63505.1]
  RFN52_18640 [WMX65274.1]
PL3
  RFN52_09130 [WMX63496.1]
  RFN52_04560 [WMX62652.1]
PL4
  RFN52_31610 [WMX67661.1]
PL8
  RFN52_28595 [WMX67112.1]
PL9
  RFN52_09135 [WMX63497.1]
PL11
  RFN52_38070 [WMX69515.1]
PL26
  RFN52_07220 [WMX63142.1]
PL42
  RFN52_36975 [WMX68631.1]
CE1+CBM2
  RFN52_04555 [WMX62651.1]
CE2
  RFN52_33050 [WMX67926.1]
CE3+CBM2
  RFN52_04005 [WMX62552.1]
CE4
  RFN52_31825 [WMX69445.1]
  RFN52_04890 [WMX62711.1]
  RFN52_16990 [WMX69310.1]
  RFN52_35755 [WMX68412.1]
CE4+GT2
  RFN52_15410 [WMX64677.1]
CE5
  RFN52_37885 [WMX68799.1]
CE7
  RFN52_02970 [WMX62371.1]
  RFN52_30780 [WMX67506.1]
CE8
  RFN52_09155 [WMX63501.1]
CE9
  RFN52_18085 (NagA) [WMX65168.1]
CE12
  RFN52_31615 [WMX67662.1]
  RFN52_09165 [WMX63503.1]
CE14
  RFN52_25685 (McA) [WMX66562.1]
  RFN52_30265 [WMX67411.1]
  RFN52_26405 (MshB) [WMX66700.1]
CEnc+CEnc
  RFN52_05020 [WMX62737.1]
AA10
  RFN52_14835 [WMX64570.1]
  RFN52_08355 [WMX63350.1]
  RFN52_31230 [WMX67591.1]
AA10+CBM2
  RFN52_30770 [WMX67504.1]
CBM2
  RFN52_31715 [WMX67681.1]
CBM2+GH18
  RFN52_27630 [WMX66926.1]
CBM2+GH48
  RFN52_33375 [WMX67983.1]
CBM2+GH6
  RFN52_33380 [WMX67984.1]
CBM3+GHnc
  RFN52_30890 [WMX67527.1]
CBM4+GH9
  RFN52_37275 [WMX68686.1]
CBM6
  RFN52_33510 [WMX68008.1]
CBM12+GH19
  RFN52_02435 [WMX62272.1]
CBM13
  RFN52_00860 [WMX61986.1]
  RFN52_06820 [WMX63068.1]
  RFN52_06720 [WMX63051.1]
  RFN52_06590 (fragment) [WMX63029.1]
CBM13+CBM13+CEnc
  RFN52_04315 [WMX69209.1]
CBM13+GH62
  RFN52_04325 [WMX62609.1]
  RFN52_32610 [WMX67843.1]
CBM13+GH74
  RFN52_32600 [WMX67841.1]
CBM16+GH18
  RFN52_25870 [WMX66598.1]
CBM32
  RFN52_21100 [WMX65707.1]
CBM35
  RFN52_18100 [WMX65171.1]
CBM42
  RFN52_09370 [WMX63542.1]
CBM48+GH13
  RFN52_01945 (GlgX) [WMX62181.1]
  RFN52_01975 (GlgB) [WMX62187.1]
  RFN52_28095 (GlgX) [WMX67015.1]
  RFN52_27975 (GlgB) [WMX66992.1]
  RFN52_31270 (TreZ) [WMX67598.1]
  RFN52_31300 (GlgX) [WMX67602.1]
CBM50
  RFN52_34150 [WMX68122.1]
  RFN52_34605 [WMX68205.1]
CBM50+GHnc
  RFN52_23895 [WMX66235.1]
CBM61+GH53
  RFN52_03085 [WMX62392.1]
CBM63
  RFN52_09815 [WMX63630.1]
CBM108+CBM108
  RFN52_31555 [WMX67650.1]
CBMnc
  RFN52_37255 [WMX68683.1]
  RFN52_05835 [WMX69225.1]
  RFN52_37300 [WMX68691.1]
  RFN52_00880 [WMX69170.1]
CBMnc+GH92
  RFN52_30815 [WMX67513.1]

Together, these records describe Streptomyces collinus CGMCC 4.1623.